Gut microbiome atlas model msp_1020: Valine, leucine and isoleucine biosynthesis
Organism: unclassified Lachnospiraceae (metagenomic species pangenome msp_1020)
13 reactions.
The model file names no subsystems; reactions are grouped by the subsystem or pathway that their identifiers have in BiGG, VMH, KEGG or MetaCyc, so a group may be only a fragment of its pathway.

- NADH + CO2 + 2-Oxobutyrate <-> NAD + D-erythro-3-Methylmalate in the cytosol. rxn00735 (EC 1.1.1.85), no gene assigned.
- H2O + Citraconate <-> D-erythro-3-Methylmalate in the cytosol. rxn02751, no gene assigned.
- Pyruvate + L-Valine <-> L-Alanine + 3-Methyl-2-oxobutanoate in the cytosol. L-Valine:pyruvate aminotransferase (EC 2.6.1.66), no gene assigned.
- H2O + Acetyl-CoA + 3-Methyl-2-oxobutanoate -> CoA + H+ + 2-Isopropylmalate in the cytosol. 3-Carboxy-3-hydroxy-4-methylpentanoate 3-methyl-2-oxobutanoate-lyase (EC 2.3.3.13, 4.1.3.12), no gene assigned.
- 2-Isopropylmalate <-> H2O + 2-Isopropylmaleate in the cytosol. 2-Isopropylmalate hydro-lyase (EC 4.2.1.33), no gene assigned.
- 3-Isopropylmalate <-> H2O + 2-Isopropylmaleate in the cytosol. 3-Isopropylmalate hydro-lyase (EC 4.2.1.33), no gene assigned.
- D-Citramalate <-> H2O + Citraconate in the cytosol. (R)-2-Methylmalate hydro-lyase (EC 4.2.1.35), no gene assigned.
- NAD + 3-Isopropylmalate <-> NADH + H+ + 2-isopropyl-3-oxosuccinate in the cytosol. 3-Isopropylmalate:NAD+ oxidoreductase (EC 1.1.1.85), no gene assigned.
- NADPH + H+ + 2-Oxo-3-hydroxyisovalerate -> NADP + 2,3-Dihydroxy-isovalerate in the cytosol. (R)-2,3-Dihydroxy-3-methylbutanoate:NADP+ oxidoreductase (EC 1.1.1.86), no gene assigned.
- Pyruvate + H+ + 2-Oxobutyrate -> CO2 + 2-Aceto-2-hydroxybutanoate in the cytosol. 2-aceto-2-hydroxybutanoate synthase (EC 4.1.3.18), no gene assigned.
- 2-Aceto-2-hydroxybutanoate <-> (R)-3-Hydroxy-3-methyl-2-oxopentanoate in the cytosol. (S)-2-Aceto-2-hydroxybutanoate:NADP+ oxidoreductase (isomerizing) (EC 1.1.1.86, 5.4.99.3), no gene assigned.
- NADPH + H+ + (R)-3-Hydroxy-3-methyl-2-oxopentanoate -> NADP + 2,3-Dihydroxy-3-methylvalerate in the cytosol. (R)-2,3-Dihydroxy-3-methylpentanoate:NADP+ oxidoreductase (EC 1.1.1.86), no gene assigned.
- 2,3-Dihydroxy-3-methylvalerate -> H2O + 3MOP in the cytosol. (R)-2,3-Dihydroxy-3-methylpentanoate hydro-lyase (EC 4.2.1.9), no gene assigned.